Glycerol degradation via glycerol kinase pathway in Alterirhizorhabdus solaris

Class: Polyol metabolism. Proteins placed by automatic annotation (unreviewed entries).

Sub-pathway: sn-glycerol 3-phosphate from glycerol
Step 1 of 1: glycerol kinase (EC 2.7.1.30). Genes: glpK (FOY91_17650, A0A558QVC3)
  glycerol + ATP = sn-glycerol 3-phosphate + ADP + H(+) [RHEA:21644]
